A KEGG organism pathway
Organism: Comamonas endophytica (Prokaryotes > Bacteria > Betaproteobacteria > Comamonas)
Genes are placed on KEGG's reference pathway by orthology. The organism may not use every step.

Interactions and regulation (reference wiring, genes placed by orthology)
* Key: -> activation, -| inhibition, => induced expression, =| repressed expression, --- binding, -+- dissociation, ..> indirect effect, -/- lost interaction, ... state change.
* M9799_13180 [fhaB] is linked to Glycolipid (relation type not given)

Genes
* M9799_16265: TolC family outer membrane protein [K12340]
* M9799_13180: hemagglutinin repeat-containing protein [K15125]

This pathway is Pertussis - Comamonas endophytica.
KEGG pathway cenp05133
Class: Human Diseases > Infectious disease: bacterial

Pertussis, also known as whooping cough, is an acute respiratory infectious disease caused by a bacteria called Bordetella Pertussis. The characteristic symptoms are paroxysmal cough, inspiratory wheezing and post-tussive vomiting. Following the inhalation of respiratory secretions from an infected individual, bacteria enter the upper respiratory tract and adhere to epithelial cells. Several adhesion factors have been implicated: the filamentous hemagglutinin (FHA), fimbriae, and pertactin (Prn). Pertussis toxin (Ptx) and adenylate cyclase toxin (ACT) have been identified so far as major protein toxins of B. pertussis. PTX is a hexameric AB5-type exotoxin. Catalytic A subunit catalyzes the ADP-ribosylation of the Gi subunits of the heterotrimeric G protein, then inhibits multiple downstream pathways. ACT is able to penetrate the cytoplasmic membrane of host cells and becomes activated through the cleavage and the binding of calmodulin (CaM). Activated ACT converts ATP to cyclic AMP and subverts cellular signaling pathways.
